A KEGG organism pathway
Organism: Phalaenopsis equestris (Eukaryotes > Plants > Monocots > Orchid family)
Genes are placed on KEGG's reference pathway by orthology. The organism may not use every step.

## Genes
- 110018562: uncharacterized protein LOC110018562 [K07456]
- 110025168: uncharacterized protein LOC110025168 [K03111]
- 110034446: single-stranded DNA-binding protein, mitochondrial-like [K03111]
- 110038085: single-stranded DNA-binding protein, mitochondrial-like [K03111]
- 110020788: DNA mismatch repair protein PMS1 isoform X1 [K10858]
- 110019977: DNA mismatch repair protein MLH1 isoform X1 [K08734]
- 110023120: DNA mismatch repair protein MSH6 [K08737]
- 110026063: DNA mismatch repair protein MSH7 isoform X1 [K08737]
- 110023469: DNA mismatch repair protein MSH2 [K08735]
- 110022799: DNA mismatch repair protein MSH3 [K08736]
- 110031496: DNA mismatch repair protein MLH3-like [K08739]
- 110031497: DNA mismatch repair protein MLH3-like [K08739]
- 110020473: replication factor C subunit 1 [K10754]
- 110017909: replication factor C subunit 2 [K10755]
- 110039512: replication factor C subunit 2 [K10755]
- 110029184: replication factor C subunit 3 [K10756]
- 110038883: replication factor C subunit 3 [K10756]
- 110030415: proliferating cell nuclear antigen-like [K04802]
- 110032596: proliferating cell nuclear antigen [K04802]
- 110034882: proliferating cell nuclear antigen [K04802]
- 110037864: proliferating cell nuclear antigen-like [K04802]
- 110021724: exonuclease 1-like isoform X1 [K10746; EC 3.1.-.-]
- 110026022: replication protein A 70 kDa DNA-binding subunit A-like isoform X1 [K07466]
- 110028089: LOW QUALITY PROTEIN: replication protein A 70 kDa DNA-binding subunit A-like [K07466]
- 110036050: replication protein A 70 kDa DNA-binding subunit B [K07466]
- 110019147: replication protein A 32 kDa subunit A-like [K10739]
- 110023497: replication protein A 32 kDa subunit A-like isoform X1 [K10739]
- 110036075: replication protein A 32 kDa subunit B-like [K10739]
- 110031203: replication protein A 14 kDa subunit-like [K10740]
- 110029897: DNA polymerase delta catalytic subunit [K02327; EC 2.7.7.7]
- 110036427: DNA polymerase delta small subunit isoform X1 [K02328]
- 110029662: LOW QUALITY PROTEIN: DNA polymerase delta subunit 3 [K03504]
- 110029778: DNA polymerase delta subunit 4 [K03505]
- 110027217: DNA ligase 1 isoform X1 [K10747; EC 6.5.1.1, 6.5.1.6, 6.5.1.7]

This pathway is Mismatch repair - Phalaenopsis equestris.
KEGG pathway peq03430
Class: Genetic Information Processing > Replication and repair
